Organism: Avicennia marina
Source: MapMan bin assignment (PLAZA 5.0)

Catalytic component POLA1 (1):
MSTRG.23740

Fork tethering component POLA2 (1):
MSTRG.7977

Primase component POLA3 (1):
MSTRG.487

Primase component POLA4 (1):
MSTRG.1809

MapMan bin: Cell cycle organisation > DNA replication > elongation > DNA polymerase alpha complex
Identifier: 13.2.3.1
Parent bin: Cell cycle organisation > DNA replication > elongation
Child terms with annotated genes: Cell cycle organisation > DNA replication > elongation > DNA polymerase alpha complex > catalytic component POLA1 (1); Cell cycle organisation > DNA replication > elongation > DNA polymerase alpha complex > replication fork tethering component POLA2 (1); Cell cycle organisation > DNA replication > elongation > DNA polymerase alpha complex > primase component POLA3 (1); Cell cycle organisation > DNA replication > elongation > DNA polymerase alpha complex > primase component POLA4 (1)
